# RNA processing > organelle machinery > pre-mRNA splicing > plastidial RNA splicing > group-II intron splicing > CRS2-CAF splicing factor complexes > component CRS2

Organism: Digitaria exilis
Source: MapMan bin assignment (PLAZA 5.0)

Genes assigned to this bin (2):
- Dexi5A01G0007830
- Dexi5B01G0008340

Identifier: 16.11.4.1.1.9.1
Parent bin: RNA processing > organelle machinery > pre-mRNA splicing > plastidial RNA splicing > group-II intron splicing > CRS2-CAF splicing factor complexes
